Cell wall organisation > hemicellulose > heteromannan > modification and degradation > endo-beta-1,4-mannanase
Musa acuminata, MapMan bin assignment (PLAZA 5.0)

Identifier: 21.2.3.2.2
Parent bin: Cell wall organisation > hemicellulose > heteromannan > modification and degradation

Genes assigned to this bin (16):
Ma03_g09550, Ma03_g11920, Ma04_g02940, Ma04_g07900, Ma04_g24730, Ma05_g09020, Ma05_g24770, Ma06_g14180, Ma06_g14200, Ma06_g28950, Ma06_g30700, Ma06_g32220, Ma08_g20950, Ma09_g06660, Ma09_g07900, Ma10_g14200
